Phenylpropanoid biosynthesis, initial reactions

Organism: Oryza sativa Indica Group
Source: Plant Reactome R-OSI-1119582; GO: coumarin biosynthetic process (GO:0009805)

Inferred computationally, by protein orthology, from the curated rice pathway; names of forms and residue numbers follow that pathway's proteins.

Parent pathway: Secondary metabolism

Steps in order:

Reaction 1: Phenylalanine ammonia-lyase
Reaction: L-Phe -> NH3 + trans-cinnamate
Takes place in: cytosol
Catalysed by: phenylalanine ammonia-lyase, phenylalanine ammonia-lyase activity (EC 4.3.1.24)
Where:
  L-Phe = L-phenylalanine zwitterion
  trans-cinnamate = trans-cinnamic acid
  phenylalanine ammonia-lyase = any of BGIOSGA014705, ZB8, BGIOSGA005999, BGIOSGA014703, BGIOSGA006000, BGIOSGA018017
Follows, from another pathway: aromatic amino acid transferase (in Phenylalanine biosynthesis I)
Next: step 2

Reaction 2: Trans-cinnamate 4-monooxygenase
Reaction: trans-cinnamate + O2 + NADPH + H+ -> H2O + NADP+ + 4-coumarate
Takes place in: cytosol
Catalysed by: BGIOSGA018301, trans-cinnamate 4-monooxygenase activity (EC 1.14.14.91)
Where:
  4-coumarate = trans-4-coumaric acid

Members (7): BGIOSGA005999, BGIOSGA006000, BGIOSGA014703, BGIOSGA014705, BGIOSGA018017, BGIOSGA018301, ZB8